Organism: Rattus norvegicus (translated from human by orthology)
Evidence: text mining, prediction, high-throughput screens or automatic expansion of pathway diagrams; not curated as such by hand

Text-mined or predicted regulation:
Transcription factors without a cited paper, each regulates transcription of [this gene product]: A0A8I5ZMQ8, Egr1, Foxp1 [PAZAR, DoRothEA confidence D]

Target: Gas2l2
Identifier: D3ZUE1
Protein name: GAS2-like protein 2